7,8-dihydroneopterin triphosphate biosynthesis in Phaeovibrio sulfidiphilus

Class: Cofactor biosynthesis. Proteins placed by automatic annotation (unreviewed entries).

Sub-pathway: 7,8-dihydroneopterin triphosphate from GTP
Step 1 of 1: GTP cyclohydrolase I (EC 3.5.4.16). Genes: folE (IHV25_09195, A0A8J6YJZ2)
  GTP + H2O = 7,8-dihydroneopterin 3'-triphosphate + formate + H(+) [RHEA:17473]
